Agmatine biosynthesis in Gossypium tomentosum

Class: Amine and polyamine biosynthesis. Proteins placed by automatic annotation (unreviewed entries).

Sub-pathway: agmatine from L-arginine
Step 1 of 1: arginine decarboxylase (EC 4.1.1.19). Genes: ES332_D13G113900v1 (A0A5D2HXE6), ES332_D04G202900v1 (A0A5D2LFL8), ES332_D02G274400v1 (A0A5D2M2H5), ES332_A13G104400v1 (A0A5D2MJ59), ES332_A04G164000v1 (A0A5D2QZR8), ES332_A03G235900v1 (A0A5D2RD34)
  L-arginine + H(+) = agmatine + CO2 [RHEA:17641]
